Organism: Capra hircus. Proteins placed by automatic annotation (unreviewed entries).

Sub-pathway: D-fructose 6-phosphate from N-acetylneuraminate
Step 4 of 5: N-acetylglucosamine-6-phosphate deacetylase (EC 3.5.1.25). Genes: AMDHD2 (A0A452EKS7)
  N-acetyl-D-glucosamine 6-phosphate + H2O = D-glucosamine 6-phosphate + acetate [RHEA:22936]

Not placed at a step:
Member: N-acylglucosamine 2-epimerase (EC 5.1.3.8). Genes: RENBP (A0A452DKI4)
  an N-acyl-D-glucosamine = an N-acyl-D-mannosamine [RHEA:19033]

Pathway: N-acetylneuraminate degradation (amino-sugar metabolism) in Capra hircus.
